L-kynurenine degradation in Pannonibacter indicus

Class: Amino-acid degradation. Proteins placed by automatic annotation (unreviewed entries).

Sub-pathway: L-alanine and anthranilate from L-kynurenine
Step 1 of 1: kynureninase (EC 3.7.1.3). Genes: kynU (Ga0061067_103131, A0A0K6HU01)
  3-hydroxy-L-kynurenine + H2O = 3-hydroxyanthranilate + L-alanine + H(+) [RHEA:25143]
  L-kynurenine + H2O = anthranilate + L-alanine + H(+) [RHEA:16813]
